# Predicted complex CCDC126-NIPA2-NIPAL1-SLC67A2 and others
Organism: Homo sapiens
Complex Portal accession: CPX-24311

Components:
NIPAL1 (Magnesium transporter NIPA3, UniProt Q6NVV3)
NIPA2 (Magnesium transporter NIPA2, UniProt Q8N8Q9)
SLC67A2 (Solute carrier family 67 member A2, UniProt Q8NBP5)
TMEM143 (Transmembrane protein 143, UniProt Q96AN5)
CCDC126 (Coiled-coil domain-containing protein 126, UniProt Q96EE4)
TMEM248 (Transmembrane protein 248, UniProt Q9NWD8)

hu.MAP: huMAP3_05394.1
Evidence: machine learning method evidence used in automatic assertion (ECO:0008004)